Alkaline ceramidase 1 (Alkaline ceramidase, Acer1, UniProt M0R603)

Organism: Rattus norvegicus
EC: 3.5.1.23

Reactions catalysed:
Ceramide (d18:1/18:0) + Water => Sphingosine

Function:
Hydrolyzes the sphingolipid ceramide into sphingosine and free fatty acid.